A KEGG organism pathway
Organism: Hippea maritima (Prokaryotes > Bacteria > Campylobacterota > Hippea)
The steps and any description are KEGG's general ones. This genome's genes are matched to them by orthology.

Reactions:
Acetoacetyl-CoA => Acetyl-CoA. 2 Acetyl-CoA <=> CoA + Acetoacetyl-CoA (R00238, EC 2.3.1.9). Catalysed by acetyl-CoA C-acetyltransferase: Hipma_1411.
L-Lysine <=> (3S)-3,6-Diaminohexanoate (R00461, EC 5.4.3.2). Catalysed by lysine 2,3-aminomutase: Hipma_0096.

This pathway is Lysine degradation - Hippea maritima.
KEGG pathway hmr00310
Class: Metabolism > Amino acid metabolism
